Organism: Zea mays B73
Source: MaizeGDB_E2P2_B73 E2P2 pathway table (computationally predicted pathway/genome database)

Reaction steps:
1. chlorophyll a + H2O => H+ + chlorophyllide a + phytol (EC 3.1.1.14)
   enzyme: chlorophyllase, encoded by Zm00001eb039350, Zm00001eb047780, Zm00001eb307720
2. chlorophyllide a + 2 H+ => pheophorbide a + Mg2+ (EC 4.99.1.10)
   no enzyme is linked to this step in the database
3. pheophorbide a + dioxygen + 2 reduced ferredoxin [iron-sulfur] cluster + 2 H+ => epoxypheophorbide a + H2O + 2 oxidized ferredoxin [iron-sulfur] cluster
   no enzyme is linked to this step in the database
4. epoxypheophorbide a + H2O => red chlorophyll catabolite (spontaneous)
5. red chlorophyll catabolite + 2 reduced ferredoxin [iron-sulfur] cluster + 2 H+ => primary fluorescent chlorophyll catabolite + 2 oxidized ferredoxin [iron-sulfur] cluster (EC 1.3.7.12)
   enzyme: red chlorophyll catabolite reductase, encoded by Zm00001eb027950
6. pheophorbide a + H2O + H+ => pyropheophorbide a + methanol + CO2 (EC 3.1.1.82)
   enzyme: pheophorbidase, encoded by Zm00001eb174120
   follows step 2

Genes (5): Zm00001eb039350, Zm00001eb047780, Zm00001eb307720, Zm00001eb027950, Zm00001eb174120

Pathway name: chlorophyll a degradation I

Identifier: PWY-5098
Pathway class: Chlorophyll a Degradation
Evidence in the reference record: computational

Summary (from the reference record of this pathway):
General Information: Chlorophyll degradation, corresponding to the loss of green color, is an integral part of leaf senescence and fruit ripening [PMID 16113212, 15012204, 10767575, 12675736]. Chlorophyll degradation occurs in plastids and is divided into early steps which are common to all plants and lead to the production of a colourless, blue-fluorescing intermediate (primary fluorescent chlorophyll catabolite or pFCC) via the formation of a red chlorophyll catabolite (RCC). The final steps of chlorophyll catabolism are species-specific and involve a diversity of modifications of pFCC before the catabolites are finally stored in the vacuole in the form of NCCs [PMID 15012204, 16448336]. NCCs share a common tetrapyrrolic skeleton with an oxygenolytically opened porphyrin macrocycle, with peripheral, species-specific modification at several side chains within different NCCs. The final conversion of modified FCCs to NCCs is a non-enzymatic reaction catalyzed by the acidic vacuolar pH. Enzymatic steps: One of the first step of chlorophyll degradation is dephytylation, or removal of the phytol moiety of the compound. A substantial portion of this phytol remains esterified with fatty acids and with acetic acid, whilst the rest is photooxidatively converted into various isoprenoid compounds. This step is catalyzed by chlorophyllases which have been described in several plants species (for review see [PMID 16448336]) and acts primarily on chlorophyll a. The second enzyme of the pathway, Mg dechelatase, remains elusive. This enzyme catalyzes the release of Mg2+ from chlorophyllide a in exchange from two protons to form pheophorbide a. Since the purification of the protein has been unsuccessful and has led to the detection of a low-molecular-weight compound rather than a protein, the removal of Mg2+ from chlorophyllide a has been postulated to be performed by a 'Mg-dechelating substance', or MCS. It is uncertain whether MCS represents an active cofactor of Mg-dechelatase. The structure of either Mg-dechelatase or MCS remains to be determined [PMID 16448336]. The next two steps are decisive in the loss of green colour. The ring-opening of, and production of the first identifiable colourless product pFCC from pheophorbide a requires two proteins from gerontoplasts membranes and stroma. Opening of the ring through oxygenolysis of pheophorbide a is catalyzed by the membrane-localized, nonheme iron-containing monooxygenase, pheophorbide a oxygenase (PaO) which yields red bilin RCC. This compound is channeled to RCCR which further reduces it to form pFCC. Both enzymes use reduced ferredoxin as immediate electron donor[PMID 15012204].
